Glycine biosynthesis in Buchnera aphidicola (Tuberolachnus salignus)

Class: Amino-acid biosynthesis. Proteins placed by automatic annotation (unreviewed entries).

Sub-pathway: glycine from L-serine
Step 1 of 1: glycine hydroxymethyltransferase (EC 2.1.2.1). Genes: glyA (BTSPAZIEG_0190, A0A160SXF7)
  (6R)-5,10-methylene-5,6,7,8-tetrahydrofolate + glycine + H2O = (6S)-5,6,7,8-tetrahydrofolate + L-serine [RHEA:15481]
